# Solute transport > channels > ligand-gated cation channel (GLR)

Organism: Oropetium thomaeum
Source: MapMan bin assignment (PLAZA 5.0)

Genes assigned to this bin (15):
Ot_Chr1_g27574, Ot_Chr1_gn30825, Ot_Chr1_gn30827, Ot_Chr1_gn30828, Ot_Chr2_g05832, Ot_Chr2_g05834, Ot_Chr2_g15573, Ot_Chr2_g17272, Ot_Chr2_g23457, Ot_Chr2_gn32556, Ot_Chr2_gn33060, Ot_Chr2_gn33062, Ot_Chr6_g01500, Ot_Chr7_g13497, Ot_Chr7_gn37900

Identifier: 24.3.9
Parent bin: Solute transport > channels
